EMBL GEMs Marinagarivorans algicola Z1: Lysine metabolism
Organism: Marinagarivorans algicola Z1
11 reactions and 2 genes.
The model file names no subsystems; reactions are grouped by the subsystem or pathway that their identifiers have in BiGG, VMH, KEGG or MetaCyc, so a group may be only a fragment of its pathway.

1. 2 aminoadipate transaminase (AATA), EC 2.6.1.39
   L-Glutamate + 2 Oxoadipate <=> 2-Oxoglutarate + L 2 Aminoadipate  (cytosol)

2. Lysine racemase (LYSRC), EC 5.1.1.9
   L-Lysine <=> D-Lysine  (cytosol)

3. D Lysinepyruvate aminotransferase (DLYSPYRAT)
   Pyruvate + D-Lysine <=> D-Alanine + 6-Amino-2-oxohexanoate  (cytosol)

4. PPD2CSPp spontaneous cyclization reaction (AOXHEXCYCL)
   6-Amino-2-oxohexanoate <=> H2O + Delta1-Piperideine-2-carboxylate  (cytosol)

5. L PipecolateNADP 2 oxidoreductase (1PPDCRc), EC 1.5.1.21
   H+ + Nicotinamide adenine dinucleotide phosphate - reduced + Delta1-Piperideine-2-carboxylate => Nicotinamide adenine dinucleotide phosphate + L-Pipecolate  (cytosol)

6. L Pipecolateoxygen 1 6 oxidoreductase (LPCOXc), EC 1.5.3.7
   O2 + L-Pipecolate => H+ + Hydrogen peroxide + 2,3,4,5-Tetrahydropyridine-2-carboxylate  (cytosol)

7. AAPSAS (AADSACYCL), EC 1.2.1.31, 1.4.1.18
   H+ + H2O + 2,3,4,5-Tetrahydropyridine-2-carboxylate <=> L 2 Aminoadipate 6 semialdehyde  (cytosol)

8. L-aminoadipate-semialdehyde dehydrogenase (NADH) (AASAD3), EC 1.2.1.31
   H2O + Nicotinamide adenine dinucleotide + L 2 Aminoadipate 6 semialdehyde => 2 H+ + Nicotinamide adenine dinucleotide - reduced + L 2 Aminoadipate  (cytosol)

9. 2 Oxoadipatelipoamde 2 oxidoreductase decarboxylating and acceptor succinylating (OXOADLR), EC 1.2.4.2
   H+ + 2 Oxoadipate + Lipoamide => CO2 + S-Glutaryldihydrolipoamide  (cytosol)
   Genes: WP_053979348.1

10. Glutaryl CoAdihydrolipoamide S succinyltransferase (GLCOASYNT), EC 2.3.1.61
   Coenzyme A + S-Glutaryldihydrolipoamide => Dihydrolipoamide + Glutaryl-CoA  (cytosol)
   Genes: WP_053979349.1

11. Glutaryl-CoA dehydrogenase (citosol) (GLUTCOADHc), EC 1.3.99.7
   Flavin adenine dinucleotide oxidized + H+ + Glutaryl-CoA => Crotonoyl-CoA + CO2 + Flavin adenine dinucleotide reduced  (cytosol)